MapMan bin: Vesicle trafficking > post-Golgi trafficking > clathrin coated vesicle (CCV) machinery > AP-5 cargo adaptor complex > large subunit zeta (AP5Z)
Species: Solanum lycopersicum
Database: MapMan bin assignment (PLAZA 5.0)
Identifier: 22.3.1.6.1
Parent bin: Vesicle trafficking > post-Golgi trafficking > clathrin coated vesicle (CCV) machinery > AP-5 cargo adaptor complex

Genes assigned to this bin (1):
- LOC101253629 (uncharacterized LOC101253629)
